Betaine biosynthesis via choline pathway in Ruegeria conchae

Class: Amine and polyamine biosynthesis. Proteins placed by automatic annotation (unreviewed entries).

Sub-pathway: betaine aldehyde from choline (cytochrome c reductase route)
Step 1 of 1: choline dehydrogenase (EC 1.1.99.1). Genes: CLV75_1154 (A0A497ZP21)
  choline + A = betaine aldehyde + AH2 [RHEA:17433]

Not placed at a step:
Other members. Genes: betI (CLV75_1156, A0A497ZS49)
